Organism: Panicum virgatum
Source: PlantRegMap (part 2 of 3)

Genes with the motif in their promoter, continued:
Pavir.2KG564800, Pavir.5KG173500, Pavir.3KG386100, Pavir.6KG181100, Pavir.2KG350600, Pavir.5NG573300, Pavir.3NG051300, Pavir.5KG661900, Pavir.2NG592800, Pavir.J302500, Pavir.7NG346400, Pavir.6KG380600, Pavir.3KG278900, Pavir.5KG261200, Pavir.6NG190000, Pavir.2NG626700, Pavir.5KG664200, Pavir.7NG024500, Pavir.3KG454500, Pavir.5NG613500, Pavir.9KG378700, Pavir.6KG241400, Pavir.1KG527000, Pavir.4KG221600, Pavir.J663700,
Pavir.5NG425600, Pavir.7KG063500, Pavir.6NG341600, Pavir.3KG142600, Pavir.2KG472700, Pavir.6KG276700, Pavir.8NG136300, Pavir.7NG412900, Pavir.8KG162800, Pavir.1KG369100, Pavir.8NG173000, Pavir.2KG285900, Pavir.5KG369500, Pavir.6KG027000, Pavir.4KG398700, Pavir.3NG224300, Pavir.3NG192900, Pavir.6NG157300, Pavir.9NG276100, Pavir.8KG232200, Pavir.8KG202800, Pavir.3NG327300, Pavir.4NG083400, Pavir.1KG462000, Pavir.4NG010000,
Pavir.9NG293100, Pavir.4KG090900, Pavir.7KG077900, Pavir.J630400, Pavir.2KG286200, Pavir.4KG193300, Pavir.7KG268700, Pavir.7KG130800, Pavir.J224700, Pavir.2KG289800, Pavir.8NG034400, Pavir.5KG469200, Pavir.J389900, Pavir.J378300, Pavir.2NG190800, Pavir.1KG133400, Pavir.6KG194600, Pavir.2NG268100, Pavir.6KG098700, Pavir.3NG095200, Pavir.8KG361300, Pavir.2NG017200, Pavir.8NG021700, Pavir.9KG361500, Pavir.6NG144000,
Pavir.5KG427700, Pavir.4NG048600, Pavir.3KG072400, Pavir.4KG208000, Pavir.3KG133100, Pavir.9KG578500, Pavir.4KG314400, Pavir.9KG291300, Pavir.3NG239200, Pavir.5NG391300, Pavir.6KG098300, Pavir.2NG361800, Pavir.3NG170500, Pavir.6KG041200, Pavir.1KG208900, Pavir.6KG154400, Pavir.4NG141400, Pavir.2NG124900, Pavir.3KG268400, Pavir.5KG316900, Pavir.4NG268200, Pavir.5KG638000, Pavir.4KG012400, Pavir.8NG145800, Pavir.4KG298600,
Pavir.2KG260500, Pavir.1NG507000, Pavir.4KG127200, Pavir.4NG167500, Pavir.3KG128800, Pavir.J622600, Pavir.6NG255800, Pavir.1KG331600, Pavir.1KG214400, Pavir.9NG683600, Pavir.9KG436300, Pavir.8NG030400, Pavir.3NG252000, Pavir.2KG446900, Pavir.4KG072900, Pavir.5NG074300, Pavir.5KG758000, Pavir.J741700, Pavir.9NG174400, Pavir.5NG558300, Pavir.6KG115200, Pavir.9KG641400, Pavir.J645900, Pavir.1KG046700, Pavir.9KG229700,
Pavir.9NG553300, Pavir.6NG142900, Pavir.7KG350900, Pavir.2KG092500, Pavir.6KG335900, Pavir.7KG129100, Pavir.6NG321100, Pavir.9KG356800, Pavir.J410300, Pavir.9KG012400, Pavir.3NG061800, Pavir.8KG358000, Pavir.2NG349300, Pavir.4NG227300, Pavir.4NG300200, Pavir.1NG469400, Pavir.5NG630100, Pavir.9NG266100, Pavir.7NG357300, Pavir.3KG116300, Pavir.6NG264700, Pavir.1NG252200, Pavir.7KG169700, Pavir.5NG633600, Pavir.J008600,
Pavir.5NG258500, Pavir.4NG324000, Pavir.9NG620300, Pavir.1NG023700, Pavir.5NG327400, Pavir.8KG012100, Pavir.5NG485200, Pavir.2KG121600, Pavir.2KG213400, Pavir.6KG325900, Pavir.9NG766300, Pavir.2NG439100, Pavir.8NG257600, Pavir.3NG141400, Pavir.7KG300200, Pavir.8NG006600, Pavir.5KG423400, Pavir.1NG053800, Pavir.7NG419200, Pavir.9NG727900, Pavir.9KG270400, Pavir.J100500, Pavir.5NG608400, Pavir.9KG169200, Pavir.1NG054100,
Pavir.3NG181800, Pavir.3KG518600, Pavir.5NG554600, Pavir.1KG175100, Pavir.5KG222000, Pavir.2NG320700, Pavir.6NG226900, Pavir.8KG019100, Pavir.4NG068100, Pavir.3KG484800, Pavir.8KG094600, Pavir.7NG349500, Pavir.J761800, Pavir.1NG345200, Pavir.9KG509900, Pavir.1NG174300, Pavir.8NG251400, Pavir.9KG355700, Pavir.2KG041200, Pavir.8KG245900, Pavir.J116900, Pavir.3KG573800, Pavir.2KG291300, Pavir.5KG030400, Pavir.9NG274200,
Pavir.8KG161100, Pavir.5NG075200, Pavir.6KG098400, Pavir.4KG364800, Pavir.3NG025300, Pavir.1NG502600, Pavir.7KG178300, Pavir.8KG311000, Pavir.4KG170100, Pavir.3NG139700, Pavir.5NG147000, Pavir.4NG170000, Pavir.1KG479100, Pavir.7KG418900, Pavir.7NG340900, Pavir.J522200, Pavir.6KG018100, Pavir.9NG323900, Pavir.1NG256000, Pavir.2NG241200, Pavir.1NG377200, Pavir.3KG495900, Pavir.J643300, Pavir.6NG128100, Pavir.7NG175600,
Pavir.2NG647300, Pavir.7NG166000, Pavir.1NG012100, Pavir.3KG539400, Pavir.1NG017000, Pavir.3NG275000, Pavir.2NG549900, Pavir.5KG738500, Pavir.5KG493900, Pavir.4KG035400, Pavir.4NG226000, Pavir.J788100, Pavir.2KG370000, Pavir.5KG403800, Pavir.9NG082600, Pavir.1KG139100, Pavir.6NG073300, Pavir.3KG051200, Pavir.7KG143700, Pavir.7NG216700, Pavir.7NG411500, Pavir.5NG251500, Pavir.1KG476500, Pavir.9KG036300, Pavir.6KG391500,
Pavir.J034600, Pavir.1NG014400, Pavir.2NG009800, Pavir.9KG267800, Pavir.4KG212800, Pavir.4NG239200, Pavir.3KG013900, Pavir.8KG041800, Pavir.9KG189900, Pavir.2NG207400, Pavir.9NG696800, Pavir.8NG223500, Pavir.9NG657700, Pavir.9NG523700, Pavir.6NG069800, Pavir.2KG591600, Pavir.3KG093800, Pavir.1KG418500, Pavir.9NG595800, Pavir.2NG595900, Pavir.3KG065200, Pavir.3KG465100, Pavir.9NG561200, Pavir.9KG280800, Pavir.6NG097200,
Pavir.J535300, Pavir.9KG573900, Pavir.5NG097400, Pavir.2KG539300, Pavir.5NG526900, Pavir.6NG254100, Pavir.1NG334800, Pavir.2NG647900, Pavir.7KG120200, Pavir.1NG560800, Pavir.9NG220500, Pavir.5KG324900, Pavir.3KG098500, Pavir.J230100, Pavir.9NG486700, Pavir.4KG049700, Pavir.5NG607600, Pavir.9KG236600, Pavir.8NG061900, Pavir.2NG113700, Pavir.7NG449100, Pavir.5KG299800, Pavir.9KG517100, Pavir.6KG131600, Pavir.9NG369000,
Pavir.2KG255700, Pavir.8NG261000, Pavir.7KG308000, Pavir.4KG246300, Pavir.7NG423900, Pavir.8KG184200, Pavir.5KG322600, Pavir.5KG534600, Pavir.4KG278800, Pavir.3KG567500, Pavir.6KG110100, Pavir.4KG276300, Pavir.3KG244300, Pavir.1KG251800, Pavir.5KG645500, Pavir.9NG164200, Pavir.5KG762000, Pavir.4NG150100, Pavir.2KG160500, Pavir.5KG372000, Pavir.9KG300900, Pavir.4KG019700, Pavir.6KG155400, Pavir.1NG126400, Pavir.5KG376800,
Pavir.5KG671900, Pavir.4NG080400, Pavir.7NG175800, Pavir.1KG246800, Pavir.4NG340900, Pavir.5NG425800, Pavir.3KG526800, Pavir.J765700, Pavir.3KG334900, Pavir.4NG260100, Pavir.8KG378700, Pavir.9NG329900, Pavir.2NG100700, Pavir.4KG017600, Pavir.8NG102700, Pavir.9KG399600, Pavir.4NG188200, Pavir.5KG645900, Pavir.5KG765000, Pavir.2KG196200, Pavir.6KG362100, Pavir.6KG037100, Pavir.7KG131400, Pavir.3KG057800, Pavir.5NG339300,
Pavir.2KG298000, Pavir.9NG646200, Pavir.1NG387500, Pavir.6NG284900, Pavir.7NG255700, Pavir.2NG631400, Pavir.3NG167100, Pavir.8KG389500, Pavir.2NG001600, Pavir.2NG514700, Pavir.2KG215800, Pavir.7NG369900, Pavir.6NG333900, Pavir.3NG144900, Pavir.9NG184100, Pavir.9KG645200, Pavir.3KG271700, Pavir.8KG392200, Pavir.8KG273300, Pavir.5KG515600, Pavir.1KG069900, Pavir.1KG242200, Pavir.5NG118200, Pavir.5NG169700, Pavir.3KG492000,
Pavir.2KG494600, Pavir.5KG174300, Pavir.5NG237600, Pavir.2NG051600, Pavir.5KG613600, Pavir.4KG197500, Pavir.2NG580100, Pavir.4NG052100, Pavir.J705100, Pavir.3KG438500, Pavir.2KG314000, Pavir.6KG148000, Pavir.2NG132400, Pavir.6NG316500, Pavir.8KG196100, Pavir.9NG553200, Pavir.7NG180000, Pavir.5KG523700, Pavir.1KG177800, Pavir.2KG438000, Pavir.9NG477600, Pavir.1KG531300, Pavir.6KG293000, Pavir.J323100, Pavir.2KG592500,
Pavir.4KG328000, Pavir.6KG366500, Pavir.7KG227700, Pavir.2KG403900, Pavir.5KG701800, Pavir.2NG360300, Pavir.2NG294500, Pavir.5NG122800, Pavir.3KG317000, Pavir.8KG388600, Pavir.3NG074100, Pavir.J165400, Pavir.4KG217200, Pavir.9NG461900, Pavir.5KG634200, Pavir.6KG417400, Pavir.1NG188100, Pavir.3KG559100, Pavir.2KG199000, Pavir.9KG556900, Pavir.4NG023800, Pavir.8KG220900, Pavir.7NG140100, Pavir.5NG646100, Pavir.6NG101200,
Pavir.5KG357600, Pavir.5NG164900, Pavir.1NG470300, Pavir.4KG179900, Pavir.9KG204100, Pavir.1KG279900, Pavir.5NG358600, Pavir.6KG046600, Pavir.9KG383800, Pavir.7NG181400, Pavir.4NG153000, Pavir.4KG065900, Pavir.9NG286500, Pavir.5KG005800, Pavir.2NG500800, Pavir.1NG308200, Pavir.2KG123100, Pavir.9KG454900, Pavir.3NG306900, Pavir.9KG589400, Pavir.7NG319800, Pavir.6NG294300, Pavir.7NG040100, Pavir.8NG092400, Pavir.3KG076200,
Pavir.8KG342400, Pavir.7KG304100, Pavir.7KG092400, Pavir.9NG772100, Pavir.3KG430100, Pavir.2KG279100, Pavir.2NG234300, Pavir.9KG109600, Pavir.6NG029300, Pavir.3KG389400, Pavir.5NG622300, Pavir.1KG526300, Pavir.2NG176500, Pavir.2NG125000, Pavir.6NG090600, Pavir.1NG181300, Pavir.6KG200400, Pavir.8NG036500, Pavir.J138400, Pavir.4NG153900, Pavir.J471600, Pavir.1KG157900, Pavir.7NG339200, Pavir.5KG279000, Pavir.5NG034600,
Pavir.2NG450200, Pavir.4NG021600, Pavir.7NG376100, Pavir.2NG364300, Pavir.1NG334200, Pavir.9KG306100, Pavir.8NG175700, Pavir.7KG374500, Pavir.5NG418300, Pavir.9KG386800, Pavir.3KG514400, Pavir.J761300, Pavir.4NG046100, Pavir.1NG119900, Pavir.2KG542100, Pavir.1NG543800, Pavir.4NG221900, Pavir.3KG558000, Pavir.1NG534300, Pavir.2NG612500, Pavir.2NG493300, Pavir.9NG226600, Pavir.3KG110100, Pavir.4NG344200, Pavir.4KG116700,
Pavir.6KG391300, Pavir.8NG113800, Pavir.8KG374500, Pavir.2KG218200, Pavir.7KG417200, Pavir.7KG349700, Pavir.5KG578900, Pavir.J215000, Pavir.3KG122400, Pavir.J172100, Pavir.8KG033000, Pavir.8KG107600, Pavir.2KG099500, Pavir.8KG283700, Pavir.9NG635000, Pavir.5KG585800, Pavir.4KG355600, Pavir.8KG240600, Pavir.9KG165900, Pavir.9NG020800, Pavir.4KG304900, Pavir.4NG336900, Pavir.9NG397100, Pavir.5KG529600, Pavir.4NG055900,
Pavir.9NG363200, Pavir.5KG432200, Pavir.9NG179000, Pavir.J535800, Pavir.1NG017900, Pavir.8KG122100, Pavir.2NG337900, Pavir.1KG235500, Pavir.2KG132100, Pavir.7NG145700, Pavir.4NG053100, Pavir.7NG195700, Pavir.9NG738100, Pavir.1NG031600, Pavir.6KG265800, Pavir.2NG373000, Pavir.3NG307900, Pavir.5KG006600, Pavir.8KG007700, Pavir.6NG110300, Pavir.2NG073800, Pavir.8KG361700, Pavir.8NG182500, Pavir.3NG199700, Pavir.6KG149000,
Pavir.9KG071800, Pavir.9NG453000, Pavir.8KG353500, Pavir.9KG594600, Pavir.2KG562800, Pavir.9NG669200, Pavir.1KG525200, Pavir.4KG206500, Pavir.9NG286000, Pavir.3NG049000, Pavir.9KG271900, Pavir.8NG182000, Pavir.3NG201200, Pavir.6KG359000, Pavir.2KG198800, Pavir.2KG148200, Pavir.2NG536900, Pavir.1NG392200, Pavir.5NG015200, Pavir.9KG249200, Pavir.1KG211900, Pavir.7KG287100, Pavir.2KG166600, Pavir.9NG042700, Pavir.1NG147700,
Pavir.7NG151200, Pavir.1NG010900, Pavir.3NG005500, Pavir.1NG312900, Pavir.3KG163700, Pavir.3KG553400, Pavir.8KG185500, Pavir.J054700, Pavir.2NG154600, Pavir.4KG004600, Pavir.1NG470700, Pavir.J257300, Pavir.5NG476400, Pavir.2NG317000, Pavir.8NG083900, Pavir.9NG579700, Pavir.5KG158200, Pavir.5NG005700, Pavir.2NG124300, Pavir.2NG401500, Pavir.7NG016400, Pavir.3KG549300, Pavir.9NG750800, Pavir.8NG136100, Pavir.3NG056200,
Pavir.9KG115600, Pavir.5KG627100, Pavir.3KG170800, Pavir.4NG209100, Pavir.1NG368000, Pavir.5NG538700, Pavir.5KG045600, Pavir.4KG018800, Pavir.6NG009000, Pavir.9NG477700, Pavir.5KG457900, Pavir.5NG120200, Pavir.7KG113600, Pavir.1KG301800, Pavir.9KG269100, Pavir.J287100, Pavir.7NG437000, Pavir.2KG221900, Pavir.2KG360300, Pavir.7NG322400, Pavir.9KG291100, Pavir.6KG052700, Pavir.J147400, Pavir.5NG194400, Pavir.5KG108700,
Pavir.3NG197400, Pavir.2KG396200, Pavir.2NG606800, Pavir.5NG613900, Pavir.8KG213900, Pavir.9KG199400, Pavir.8NG317400, Pavir.7NG448600, Pavir.7NG267700, Pavir.8NG299400, Pavir.1KG130600, Pavir.9NG786500, Pavir.9NG199800, Pavir.3NG137500, Pavir.8KG097100, Pavir.2NG255500, Pavir.9KG114000, Pavir.9NG489300, Pavir.8KG195800, Pavir.7NG159700, Pavir.1KG536100, Pavir.4NG261400, Pavir.3KG569700, Pavir.2KG114200, Pavir.3NG233000,
Pavir.5KG076600, Pavir.1NG241700, Pavir.9NG492000, Pavir.J708900, Pavir.2KG252400, Pavir.6NG129600, Pavir.J081800, Pavir.2NG165800, Pavir.3KG052000, Pavir.7KG087800, Pavir.2NG193100, Pavir.J754100, Pavir.J396200, Pavir.4KG341200, Pavir.9NG743300, Pavir.9KG444000, Pavir.8NG280100, Pavir.6NG242800, Pavir.3KG462000, Pavir.6KG389400, Pavir.5KG626300, Pavir.8NG114900, Pavir.1KG209200, Pavir.9KG237500, Pavir.7KG402900,
Pavir.9KG555700, Pavir.9NG601100, Pavir.1KG186000, Pavir.1NG519600, Pavir.4NG064300, Pavir.6KG221300, Pavir.2KG007700, Pavir.1KG299600, Pavir.5KG550400, Pavir.9NG438500, Pavir.5NG296500, Pavir.1KG428500, Pavir.9KG058400, Pavir.7NG068200, Pavir.6KG308400, Pavir.7NG046100, Pavir.2NG439000, Pavir.5KG407300, Pavir.2KG524000, Pavir.J221400, Pavir.2KG488900, Pavir.6KG104600, Pavir.7KG332300, Pavir.3KG257500, Pavir.6KG284900,
Pavir.3KG078000, Pavir.J124700, Pavir.3KG113100, Pavir.2KG507500, Pavir.2NG311300, Pavir.3KG382900, Pavir.2NG626800, Pavir.5KG241300, Pavir.6NG268000, Pavir.9NG500300, Pavir.9KG268600, Pavir.5NG303100, Pavir.4KG350800, Pavir.9NG117800, Pavir.9KG608100, Pavir.6KG186500, Pavir.5KG637600, Pavir.1KG289800, Pavir.2NG482100, Pavir.5NG426800, Pavir.3KG563000, Pavir.1KG388500, Pavir.6KG056400, Pavir.4NG083800, Pavir.J139800,
Pavir.7KG173200, Pavir.2NG487800, Pavir.1KG089700, Pavir.9NG383900, Pavir.7NG125600, Pavir.2NG183000, Pavir.5KG292000, Pavir.J598400, Pavir.3KG496600, Pavir.3KG014900, Pavir.6NG016100, Pavir.9NG382800, Pavir.9NG832000, Pavir.4KG246000, Pavir.8KG038100, Pavir.1KG359100, Pavir.5KG736300, Pavir.8NG131300, Pavir.6NG001200, Pavir.9NG305800, Pavir.4NG043400, Pavir.9KG332500, Pavir.3KG270800, Pavir.5KG160900, Pavir.2KG406500,
Pavir.6NG200800, Pavir.9KG124200, Pavir.2NG610400, Pavir.6NG057100, Pavir.9KG636500, Pavir.2NG338600, Pavir.6KG385800, Pavir.5NG637400, Pavir.1NG331600, Pavir.6NG003200, Pavir.9KG092800, Pavir.1NG132300, Pavir.5KG093100, Pavir.5KG061100, Pavir.5KG763300, Pavir.9KG145700, Pavir.2KG510900, Pavir.J772100, Pavir.5KG467300, Pavir.3KG291500, Pavir.9KG239600, Pavir.9NG828900, Pavir.6KG304200, Pavir.5KG167700, Pavir.7KG046100,
Pavir.J461600, Pavir.7NG124700, Pavir.9KG290900, Pavir.2KG440700, Pavir.3KG440900, Pavir.4NG055000, Pavir.1KG189900, Pavir.1NG029600, Pavir.8KG221800, Pavir.6KG214800, Pavir.5NG549700, Pavir.9KG014800, Pavir.8KG256100, Pavir.9NG286600, Pavir.1NG475000, Pavir.3KG138700, Pavir.2NG023700, Pavir.5KG170500, Pavir.6NG337300, Pavir.6KG115000, Pavir.4KG062500, Pavir.5KG108800, Pavir.3KG379100, Pavir.5NG382100, Pavir.J764900,
Pavir.J058500, Pavir.4KG148000, Pavir.5KG703900, Pavir.9KG040900, Pavir.9NG684900, Pavir.9NG094600, Pavir.4KG399700, Pavir.1NG036500, Pavir.7NG034900, Pavir.4KG345900, Pavir.5KG161300, Pavir.2NG517700, Pavir.9NG416200, Pavir.3NG110200, Pavir.5KG549100, Pavir.6KG010900, Pavir.2NG246800, Pavir.1NG250700, Pavir.J213200, Pavir.6NG116400, Pavir.8KG018700, Pavir.3NG089700, Pavir.8NG012800, Pavir.8KG353600, Pavir.2KG483900,
Pavir.5NG284300, Pavir.3KG202900, Pavir.2KG037100, Pavir.5NG343000, Pavir.9NG516100, Pavir.4NG259000, Pavir.4NG117900, Pavir.7KG417900, Pavir.2KG188100, Pavir.7KG233600, Pavir.2NG269700, Pavir.2KG281000, Pavir.J637700, Pavir.5KG523800, Pavir.2KG470300, Pavir.3KG502300, Pavir.2NG233300, Pavir.4KG214800, Pavir.4KG035200, Pavir.8KG010100, Pavir.7KG257000, Pavir.6NG128400, Pavir.7NG030800, Pavir.9KG101700, Pavir.1NG233900,
Pavir.3KG111500, Pavir.6NG370700, Pavir.5NG248000, Pavir.9KG382900, Pavir.8KG335000, Pavir.2KG468000, Pavir.3KG561800, Pavir.6KG007800, Pavir.9KG298200, Pavir.4NG334700, Pavir.4NG146000, Pavir.6NG350400, Pavir.3KG309500, Pavir.9NG336000, Pavir.1KG269100, Pavir.6NG089200, Pavir.6KG201700, Pavir.4NG189000, Pavir.5KG561100, Pavir.6KG407400, Pavir.6KG341800, Pavir.9NG034000, Pavir.7KG102400, Pavir.7KG328000, Pavir.4NG258200,
Pavir.5KG586200, Pavir.8KG202900, Pavir.1KG538700, Pavir.5KG750900, Pavir.5KG056100, Pavir.J211500, Pavir.3NG057400, Pavir.9NG213800, Pavir.7KG115100, Pavir.5KG031500, Pavir.7NG054200, Pavir.6NG304300, Pavir.J628900, Pavir.2NG285700, Pavir.4KG358700, Pavir.9KG253700, Pavir.2KG163400, Pavir.2KG553600, Pavir.8KG391500, Pavir.1KG090400, Pavir.9NG048300, Pavir.1KG388600, Pavir.2NG492400, Pavir.3NG099900, Pavir.J446600,
Pavir.1NG538000, Pavir.1NG025100, Pavir.5NG297000, Pavir.6KG022800, Pavir.8KG280800, Pavir.3NG189000, Pavir.9KG226500, Pavir.5KG740300, Pavir.J339700, Pavir.9NG750700, Pavir.1NG136700, Pavir.6NG013600, Pavir.6NG174200, Pavir.9KG578900, Pavir.5KG102600, Pavir.9KG024500, Pavir.J197800, Pavir.4KG400800, Pavir.7NG417800, Pavir.3KG073300, Pavir.7KG022000, Pavir.4NG271000, Pavir.1NG056200, Pavir.6NG370600, Pavir.9NG762300,
Pavir.6KG059700, Pavir.1KG093100, Pavir.2NG234200, Pavir.9NG596100, Pavir.7NG311900, Pavir.5NG527600, Pavir.9KG389200, Pavir.1NG140400, Pavir.5KG338300, Pavir.5KG612100, Pavir.1NG019800, Pavir.3NG122100, Pavir.3KG201300, Pavir.8KG219000, Pavir.2NG476100, Pavir.J116700, Pavir.4KG375500, Pavir.5KG595600, Pavir.3NG284400, Pavir.5KG179400, Pavir.1NG114800, Pavir.3KG572500, Pavir.J221900, Pavir.2NG509000, Pavir.6KG032100,
Pavir.J341200, Pavir.3NG297500, Pavir.7KG185400, Pavir.5NG049200, Pavir.7KG229100, Pavir.4KG313000, Pavir.4NG071300, Pavir.2KG584200, Pavir.J689900, Pavir.7NG141500, Pavir.4NG215700, Pavir.1KG172100, Pavir.1KG036500, Pavir.3KG556300, Pavir.5KG283200, Pavir.9NG437500, Pavir.9KG611900, Pavir.9KG044500, Pavir.6KG353700, Pavir.9KG610400, Pavir.7KG395700, Pavir.2KG417700, Pavir.3KG330700, Pavir.J538600, Pavir.6KG173400,
Pavir.7NG214200, Pavir.9KG189000, Pavir.4NG007700, Pavir.2KG009300, Pavir.9NG750900, Pavir.4KG258700, Pavir.8NG101300, Pavir.4NG098300, Pavir.9NG133000, Pavir.3NG169200, Pavir.8NG011900, Pavir.9KG218300, Pavir.2KG229500, Pavir.2NG637700, Pavir.5KG064800, Pavir.7KG067200, Pavir.8NG172900, Pavir.5KG735100, Pavir.4KG203200, Pavir.4KG009800, Pavir.9KG047500, Pavir.9NG411400, Pavir.1KG062200, Pavir.1KG059900, Pavir.6NG266800,
Pavir.6NG071200, Pavir.3NG161800, Pavir.6KG389600, Pavir.2KG382500, Pavir.4KG164100, Pavir.5NG560400, Pavir.5KG702700, Pavir.7NG112000, Pavir.1KG116900, Pavir.9KG302500, Pavir.7KG360600, Pavir.7NG112900, Pavir.2NG524800, Pavir.9KG656000, Pavir.7NG173200, Pavir.8KG197700, Pavir.7NG373800, Pavir.2NG587400, Pavir.2NG210700, Pavir.2KG103400, Pavir.8KG166200, Pavir.9NG517300, Pavir.5NG382500, Pavir.3KG511800, Pavir.4NG039400,
Pavir.8KG279100, Pavir.5NG200000, Pavir.5NG182500, Pavir.6KG042500, Pavir.9NG295500, Pavir.J581800, Pavir.6NG307000, Pavir.5KG630400, Pavir.9NG368300, Pavir.5NG392700, Pavir.6KG376000, Pavir.8KG300000, Pavir.5KG176800, Pavir.1NG188400, Pavir.4NG215500, Pavir.8NG035200, Pavir.7NG091100, Pavir.1NG456600, Pavir.9KG599600, Pavir.2NG587300, Pavir.4NG080200, Pavir.2NG505600, Pavir.1NG096900, Pavir.8KG124900, Pavir.3KG247700,
Pavir.9NG099500, Pavir.2KG501800, Pavir.5NG192400, Pavir.2NG480900, Pavir.7NG419700, Pavir.5NG624100, Pavir.3NG122700, Pavir.9NG144400, Pavir.1KG046400, Pavir.3KG319400, Pavir.8KG343900, Pavir.5KG457800, Pavir.5KG778700, Pavir.2KG345700, Pavir.3KG505200, Pavir.5NG393200, Pavir.5NG595700, Pavir.1NG153900, Pavir.9NG489700, Pavir.1KG533200, Pavir.2KG063100, Pavir.6NG170500, Pavir.1NG490200, Pavir.2KG541600, Pavir.6NG215500,
Pavir.3KG034300, Pavir.8KG203600, Pavir.2KG514900, Pavir.5NG644800, Pavir.2NG270200, Pavir.8KG037400, Pavir.3KG247900, Pavir.5KG670400, Pavir.3KG124400, Pavir.J124300, Pavir.4KG033600, Pavir.9NG146400, Pavir.1NG073900, Pavir.4NG239400, Pavir.3KG183600, Pavir.9NG730900, Pavir.9KG081800, Pavir.7KG059900, Pavir.5KG072800, Pavir.8NG156700, Pavir.6KG371000, Pavir.3KG462300, Pavir.4NG270800, Pavir.3NG058300, Pavir.6KG222700,
Pavir.7NG034200, Pavir.3KG386900, Pavir.9KG607300, Pavir.5KG002100, Pavir.3KG320200, Pavir.8NG005800, Pavir.2NG021400, Pavir.5KG764700, Pavir.5KG361600, Pavir.9NG563500, Pavir.2NG245200, Pavir.4KG029000, Pavir.5KG325300, Pavir.J153800, Pavir.6NG208700, Pavir.2KG418000, Pavir.1KG435900, Pavir.7NG059200, Pavir.1KG160700, Pavir.1NG508900, Pavir.9KG636200, Pavir.7KG204500, Pavir.3NG256200, Pavir.J589100, Pavir.2NG628100,
Pavir.6NG366200, Pavir.9KG081500, Pavir.1KG542700, Pavir.1NG083300, Pavir.1KG193400, Pavir.1KG081700, Pavir.9NG065800, Pavir.J005400, Pavir.J582300, Pavir.8KG031100, Pavir.5KG518700, Pavir.4NG313700, Pavir.1NG466500, Pavir.8KG399900, Pavir.5NG643800, Pavir.8NG121200, Pavir.5NG339400, Pavir.9KG434000, Pavir.9NG336200, Pavir.5KG450400, Pavir.5KG117100, Pavir.2NG012100, Pavir.1NG392000, Pavir.1NG107200, Pavir.1NG504000,
Pavir.9KG069700, Pavir.4KG232600, Pavir.6NG053600, Pavir.3NG003700, Pavir.3KG205200, Pavir.9NG097200, Pavir.6KG234600, Pavir.9KG046300, Pavir.1KG520900, Pavir.2KG480000, Pavir.3KG212800, Pavir.4KG197600, Pavir.5KG574900, Pavir.5NG109100, Pavir.6KG114200, Pavir.3KG060600, Pavir.6NG163100, Pavir.5KG056700, Pavir.4KG043300, Pavir.J519500, Pavir.7KG006200, Pavir.5NG567300, Pavir.9NG179700, Pavir.4KG005900, Pavir.3NG060100

Regulon: Pavir.4NG331800 targets
